Pathway: Phenylalanine metabolism - Amphritea japonica
KEGG pathway ajp00360
Organism: Amphritea japonica (Prokaryotes > Bacteria > other Gammaproteobacteria > Amphritea)
Derived from the reference map by orthology, which does not show that the pathway is active here.
Class: Metabolism > Amino acid metabolism

## Phenylacetate degradation, phenylaxetate => acetyl-CoA/succinyl-CoA (module M00878, partly present)
(1) Phenylacetic acid => Phenylacetyl-CoA. ATP + Phenylacetic acid + CoA <=> AMP + Diphosphate + Phenylacetyl-CoA (R02539, EC 6.2.1.30). Catalysed by phenylacetate-CoA ligase: paaK (AMJAP_2211).
(2) Phenylacetyl-CoA => 2-(1,2-Epoxy-1,2-dihydrophenyl)acetyl-CoA. Phenylacetyl-CoA + Oxygen + NADPH + H+ <=> 2-(1,2-Epoxy-1,2-dihydrophenyl)acetyl-CoA + H2O + NADP+ (R09838, EC 1.14.13.149). Catalysed by ring-1,2-phenylacetyl-CoA epoxidase subunit PaaA: paaA (AMJAP_2212); ring-1,2-phenylacetyl-CoA epoxidase subunit PaaB: paaB (AMJAP_2213); ring-1,2-phenylacetyl-CoA epoxidase subunit PaaC: paaC (AMJAP_2214); ring-1,2-phenylacetyl-CoA epoxidase subunit PaaD: paaD (AMJAP_2215); ring-1,2-phenylacetyl-CoA epoxidase subunit PaaE: paaE (AMJAP_2216).
(3) 2-(1,2-Epoxy-1,2-dihydrophenyl)acetyl-CoA <=> 2-Oxepin-2(3H)-ylideneacetyl-CoA (R09837, EC 5.3.3.18). Catalysed by 2-(1,2-epoxy-1,2-dihydrophenyl)acetyl-CoA isomerase: AMJAP_2207, AMJAP_2533.
(4) 2-Oxepin-2(3H)-ylideneacetyl-CoA => 3-Oxo-5,6-dehydrosuberyl-CoA semialdehyde. 2-Oxepin-2(3H)-ylideneacetyl-CoA + H2O <=> 3-Oxo-5,6-dehydrosuberyl-CoA semialdehyde (R09836, EC 3.3.2.12). Catalysed by oxepin-CoA hydrolase / 3-oxo-5,6-dehydrosuberyl-CoA semialdehyde dehydrogenase: paaZ (AMJAP_2217).
(5) 3-Oxo-5,6-dehydrosuberyl-CoA semialdehyde => 3-Oxo-5,6-dehydrosuberyl-CoA. 3-Oxo-5,6-dehydrosuberyl-CoA semialdehyde + NADP+ + H2O <=> 3-Oxo-5,6-dehydrosuberyl-CoA + NADPH + H+ (R09820, EC 1.2.1.91). Catalysed by oxepin-CoA hydrolase / 3-oxo-5,6-dehydrosuberyl-CoA semialdehyde dehydrogenase: paaZ.
(6) 3-Oxo-5,6-dehydrosuberyl-CoA => 5-Carboxy-2-pentenoyl-CoA. 3-Oxo-5,6-dehydrosuberyl-CoA + CoA <=> 5-Carboxy-2-pentenoyl-CoA + Acetyl-CoA (R09839, EC 2.3.1.223). Catalysed by 2-(1,2-epoxy-1,2-dihydrophenyl)acetyl-CoA isomerase: AMJAP_2207, AMJAP_2533.
(7) 5-Carboxy-2-pentenoyl-CoA => (3S)-3-Hydroxyadipyl-CoA. 5-Carboxy-2-pentenoyl-CoA + H2O <=> (3S)-3-Hydroxyadipyl-CoA (R06942, EC 4.2.1.17). Catalysed by enoyl-CoA hydratase: paaF (AMJAP_2206).
(8) (3S)-3-Hydroxyadipyl-CoA => 3-Oxoadipyl-CoA. (3S)-3-Hydroxyadipyl-CoA + NAD+ <=> 3-Oxoadipyl-CoA + NADH + H+ (R06941, EC 1.1.1.157). Catalysed by 3-hydroxybutyryl-CoA dehydrogenase: AMJAP_2208, AMJAP_2735.
(9) 3-Oxoadipyl-CoA => Succinyl-CoA. Reaction R00829. No gene is listed for this step.

## Further reactions
* 2-Hydroxy-2,4-pentadienoate => 4-Hydroxy-2-oxopentanoate. 2-Hydroxy-2,4-pentadienoate + H2O <=> 4-Hydroxy-2-oxopentanoate (R02601, EC 4.2.1.80). Catalysed by 2-keto-4-pentenoate hydratase: AMJAP_1251.
* Phenylacetyl-CoA => Phenylacetic acid. Phenylacetyl-CoA + H2O <=> Phenylacetic acid + CoA (R09840, EC 3.1.2.-). Catalysed by acyl-CoA thioesterase: paaI (AMJAP_2209).
* Phenylpyruvate <=> L-Phenylalanine. L-Phenylalanine + 2-Oxoglutarate <=> Phenylpyruvate + L-Glutamate (R00694, EC 2.6.1.1, 2.6.1.9). Catalysed by aspartate aminotransferase: aspB (AMJAP_1167); aspartate aminotransferase: AMJAP_0118; histidinol-phosphate aminotransferase: AMJAP_0780, AMJAP_1959.
* D-Phenylalanine => Phenylpyruvate. D-Phenylalanine + H2O + Quinone <=> Phenylpyruvate + Ammonia + Hydroquinone (R01374, EC 1.4.5.1). Catalysed by D-amino-acid dehydrogenase: AMJAP_2303.
* Phenylacetaldehyde <=> Phenylacetic acid. Phenylacetaldehyde + NAD+ + H2O <=> Phenylacetic acid + NADH + H+ (R02536, EC 1.2.1.39). Catalysed by phenylacetaldehyde dehydrogenase: feaB (AMJAP_2432).
* D-Phenylalanine <=> Phenylpyruvate. D-Phenylalanine + 2-Oxoglutarate <=> Phenylpyruvate + D-Glutamate (R01582, EC 2.6.1.21). Catalysed by D-alanine transaminase: AMJAP_0423, AMJAP_2081.
* 2-Phenylacetamide => Phenylacetic acid. 2-Phenylacetamide + H2O <=> Phenylacetic acid + Ammonia (R02540, EC 3.5.1.4). Catalysed by amidase: AMJAP_2477.
